A KEGG organism pathway
Organism: Thermoflavifilum sp. (Prokaryotes > Bacteria > Bacteroidota > Thermoflavifilum)
The steps and any description are KEGG's general ones. This genome's genes are matched to them by orthology.

Reaction sequence 1
Step 1: D-Fructose 6-phosphate <=> D-Mannose 6-phosphate. D-Mannose 6-phosphate <=> D-Fructose 6-phosphate (R00772, EC 5.3.1.8). Catalysed by mannose-6-phosphate isomerase: manA (IMW88_08585).
Step 2: D-Mannose 6-phosphate <=> D-Mannose 1-phosphate (R01818, EC 5.4.2.8). Catalysed by phosphomannomutase: glmM (IMW88_00940).
Step 3: D-Mannose 1-phosphate => GDP-mannose. GTP + D-Mannose 1-phosphate <=> Diphosphate + GDP-mannose (R00885, EC 2.7.7.13). Catalysed by mannose-1-phosphate guanylyltransferase: IMW88_04380.

Reaction sequence 2
Step 1: GDP-mannose => GDP-4-dehydro-6-deoxy-D-mannose. GDP-mannose <=> GDP-4-dehydro-6-deoxy-D-mannose + H2O (R00888, EC 4.2.1.47). Catalysed by GDPmannose 4,6-dehydratase: gmd (IMW88_05730).
Step 2: GDP-4-dehydro-6-deoxy-D-mannose => GDP-L-fucose. GDP-L-fucose + NADP+ <=> GDP-4-dehydro-6-deoxy-D-mannose + NADPH + H+ (R05692, EC 1.1.1.271). Catalysed by GDP-L-fucose synthase: IMW88_05735.

Further reactions
* D-Fructose => D-Fructose 6-phosphate. ATP + D-Fructose <=> ADP + D-Fructose 6-phosphate (R00760, EC 2.7.1.4). Catalysed by fructokinase: IMW88_10420.
* D-Fructose 6-phosphate => D-Fructose 1,6-bisphosphate. ATP + D-Fructose 6-phosphate <=> ADP + D-Fructose 1,6-bisphosphate (R00756, EC 2.7.1.11). Catalysed by 6-phosphofructokinase 1: pfkA (IMW88_10970).
* D-Fructose 1,6-bisphosphate => D-Fructose 6-phosphate. D-Fructose 1,6-bisphosphate + H2O <=> D-Fructose 6-phosphate + Orthophosphate (R00762, EC 3.1.3.11). Catalysed by fructose-1,6-bisphosphatase I: fbp (IMW88_11385).
* D-Fructose 1,6-bisphosphate <=> D-Glyceraldehyde 3-phosphate. D-Fructose 1,6-bisphosphate <=> Glycerone phosphate + D-Glyceraldehyde 3-phosphate (R01068, EC 4.1.2.13). Catalysed by fructose-bisphosphate aldolase, class I: IMW88_00220.
* D-Glyceraldehyde 3-phosphate <=> Glycerone phosphate (R01015, EC 5.3.1.1). Catalysed by triosephosphate isomerase (TIM): IMW88_10075.
* D-Fructose 1-phosphate <=> Glycerone phosphate + D-Glyceraldehyde (R02568, EC 4.1.2.13). Catalysed by fructose-bisphosphate aldolase, class I: IMW88_00220.
* 1,4-beta-D-Mannan => D-Mannose. 1,4-beta-D-Mannan + (n-1) H2O <=> n D-Mannose (R01332, EC 3.2.1.78). Catalysed by mannan endo-1,4-beta-mannosidase: IMW88_00265.
* Fructan => D-Fructose. Fructan(n+1) + H2O <=> D-Fructose + Fructan(n) (R00879, EC 3.2.1.80). Catalysed by fructan beta-fructosidase: IMW88_10415.
* L-Rhamnose <=> L-Rhamnulose (R02437, EC 5.3.1.14). Catalysed by L-rhamnose isomerase / sugar isomerase: IMW88_10230.
* alpha-D-Glucose <=> D-Fructose (R00878, EC 5.3.1.5). Catalysed by xylose isomerase: xylA (IMW88_09605).
* L-Fucono-1,5-lactone => L-Fuconate. L-Fucono-1,5-lactone + H2O <=> L-Fuconate (R10689, EC 3.1.1.120). Catalysed by L-fucono-1,5-lactonase: IMW88_09795.
* beta-L-Fucopyranose => L-Fucono-1,5-lactone. beta-L-Fucopyranose + NADP+ <=> L-Fucono-1,5-lactone + NADPH + H+ (R13105, EC 1.1.1.435). Catalysed by L-fucose dehydrogenase: IMW88_09235.

The pathway described above: Fructose and mannose metabolism - Thermoflavifilum sp.
KEGG pathway theo00051
Class: Metabolism > Carbohydrate metabolism

Modules complete in this genome
* GDP-L-Fuc biosynthesis, GDP-Man => GDP-L-Fuc (M01016)
* GDP-Man biosynthesis, Fru-6P => GDP-Man (M01000)
